Response to salinity

Organism: Aegilops tauschii
Source: Plant Reactome R-ATA-9638808

Inferred computationally, by protein orthology, from the curated rice pathway; names of forms and residue numbers follow that pathway's proteins.

Parent pathway: Responses to stimuli: abiotic stimuli and stresses
Contains the pathways:
- Abscisic acid (ABA) mediated signaling
- TF network involved in salinity response

Members (sub-pathways included) (30): AET1Gv20547800, AET1Gv20662800, AET1Gv20867000, AET1Gv21039300, AET2Gv20653700, AET2Gv20717800, AET3Gv20814900, AET3Gv20831700, AET3Gv20832500, AET4Gv20165300, AET6Gv20412700, LOC109738406, LOC109744884, LOC109747913, LOC109749752, LOC109753902, LOC109757933, LOC109760438, LOC109760959, LOC109767216, LOC109770762, LOC109770804, LOC109771727, LOC109773651, LOC109776138, LOC109779705, LOC109783733, LOC109783769, LOC109784616, LOC109786538